Cysteine Metabolism in Solimonas aquatica DSM 25927
Subsystem of EMBL GEMs Solimonas aquatica DSM 25927, a genome-scale metabolic model of Solimonas aquatica DSM 25927. It holds 11 reactions and 20 genes.
The model file names no subsystems; reactions are grouped by the subsystem or pathway that their identifiers have in BiGG, VMH, KEGG or MetaCyc, so a group may be only a fragment of its pathway.

reaction | equation | compartment | EC | gene rule | PMID
Alanyl aminopeptidase (cys-gly) | Cys-Gly + H2O -> L-Cysteine + Glycine | cytosol | 3.4.13.18 | WP_093281380.1 or WP_093284119.1 or WP_093287162.1 | -
Cysteine desulfurase | L-Cysteine -> L-Alanine + Sulfur | cytosol | - | WP_093287162.1 | -
Sulfate adenyltransferase | ATP + GTP + H2O + Sulfate -> Adenosine 5'-phosphosulfate + GDP + Phosphate + Diphosphate | cytosol | 2.7.7.4 | WP_093287876.1 | -
Adenylyl-sulfate kinase | Adenosine 5'-phosphosulfate + ATP -> ADP + H+ + 3'-Phosphoadenylyl sulfate | cytosol | 2.7.1.25 | WP_093280636.1 or WP_093289653.1 | -
Phosphoadenylyl-sulfate reductase (thioredoxin) | 3'-Phosphoadenylyl sulfate + Reduced thioredoxin -> 2 H+ + Adenosine 3',5'-bisphosphate + Sulfite + Oxidized thioredoxin | cytosol | 1.8.4.8 | WP_093285466.1 or WP_093286918.1 or WP_093289631.1 | -
3',5'-bisphosphate nucleotidase | H2O + Adenosine 3',5'-bisphosphate -> AMP + Phosphate | cytosol | 3.1.3.7 | WP_093285476.1 | -
Phosphoadenylyl-sulfate reductase (glutaredoxin) | Glutaredoxin (reduced) + 3'-Phosphoadenylyl sulfate -> Glutaredoxin (oxidized) + 2 H+ + Adenosine 3',5'-bisphosphate + Sulfite | cytosol | 1.8.4.8 | WP_093283271.1 or WP_093283940.1 | -
Serine O-acetyltransferase | Acetyl-CoA + L-Serine <-> O-Acetyl-L-serine + CoA | cytosol | 2.3.1.30 | WP_093284706.1 or WP_093285803.1 or WP_093287146.1 or WP_093288378.1 | -
Cysteine synthase | O-Acetyl-L-serine + Hydrogen sulfide -> Acetate + L-Cysteine + H+ | cytosol | 2.5.1.65 | WP_093284360.1 or WP_093284714.1 or WP_093285997.1 | -
O-acetyl-L-serine sulfhydrylase | O-Acetyl-L-serine + Thiosulfate -> Acetate + S-Sulfo-L-cysteine | cytosol | 2.5.1.47 | WP_093286190.1 | -
S-sulfo-L-cysteine sulfite lyase | 2 Reduced glutathione + S-Sulfo-L-cysteine -> L-Cysteine + Oxidized glutathione + H+ + Sulfite | cytosol | - | - | -